Organism: Geothermobacter ehrlichii. Proteins placed by automatic annotation (unreviewed entries).

Sub-pathway: (S)-tetrahydrodipicolinate from L-aspartate
Step 1 of 4: aspartate kinase (EC 2.7.2.4). Genes: EDC39_11811 (A0A5D3WGS7)
  L-aspartate + ATP = 4-phospho-L-aspartate + ADP [RHEA:23776]
Step 2 of 4: aspartate-semialdehyde dehydrogenase (EC 1.2.1.11). Genes: asd (EDC39_10421, A0A5D3WKI6)
  L-aspartate 4-semialdehyde + phosphate + NADP(+) = 4-phospho-L-aspartate + NADPH + H(+) [RHEA:24284]
Step 3 of 4: 4-hydroxy-tetrahydrodipicolinate synthase (EC 4.3.3.7). Genes: dapA (EDC39_11020, A0A5D3WHZ6)
  L-aspartate 4-semialdehyde + pyruvate = (2S,4S)-4-hydroxy-2,3,4,5-tetrahydrodipicolinate + H2O + H(+) [RHEA:34171]
Step 4 of 4: 4-hydroxy-tetrahydrodipicolinate reductase (EC 1.17.1.8). Genes: dapB (EDC39_11019, A0A5D3WHD1)
  (S)-2,3,4,5-tetrahydrodipicolinate + NAD(+) + H2O = (2S,4S)-4-hydroxy-2,3,4,5-tetrahydrodipicolinate + NADH + H(+) [RHEA:35323]
  (S)-2,3,4,5-tetrahydrodipicolinate + NADP(+) + H2O = (2S,4S)-4-hydroxy-2,3,4,5-tetrahydrodipicolinate + NADPH + H(+) [RHEA:35331]

Sub-pathway: LL-2,6-diaminopimelate from (S)-tetrahydrodipicolinate (aminotransferase route)
Step 1 of 1: LL-diaminopimelate aminotransferase (EC 2.6.1.83). Genes: EDC39_11018 (A0A5D3WK28)
  (2S,6S)-2,6-diaminopimelate + 2-oxoglutarate = (S)-2,3,4,5-tetrahydrodipicolinate + L-glutamate + H2O + H(+) [RHEA:23988]

Sub-pathway: DL-2,6-diaminopimelate from LL-2,6-diaminopimelate
Step 1 of 1: diaminopimelate epimerase (EC 5.1.1.7). Genes: dapF (EDC39_103150, A0A5D3WLZ2)
  (2S,6S)-2,6-diaminopimelate = meso-2,6-diaminopimelate [RHEA:15393]

Sub-pathway: L-lysine from DL-2,6-diaminopimelate
Step 1 of 1: diaminopimelate decarboxylase (EC 4.1.1.20). Genes: EDC39_10442 (A0A5D3WKK4)
  meso-2,6-diaminopimelate + H(+) = L-lysine + CO2 [RHEA:15101]

Pathway: L-lysine biosynthesis via DAP pathway (amino-acid biosynthesis) in Geothermobacter ehrlichii.
